# Protein homeostasis > ubiquitin-proteasome system > membrane-associated protein degradation > ER-associated protein degradation (ERAD) > substrate processing > deglycosylating peptide:N-glycanase (PNG1)

Organism: Zea mays
Source: MapMan bin assignment (MapMan store resource 537)

Genes assigned to this bin (1):
- LOC100304380 (uncharacterized LOC100304380)

Identifier: 19.2.4.2.3.4
Parent bin: Protein homeostasis > ubiquitin-proteasome system > membrane-associated protein degradation > ER-associated protein degradation (ERAD) > substrate processing
